L-phenylalanine biosynthesis in Planifilum fulgidum

Class: Amino-acid biosynthesis. Proteins placed by automatic annotation (unreviewed entries).

Sub-pathway: phenylpyruvate from prephenate
Step 1 of 1: prephenate dehydratase (EC 4.2.1.51). Genes: SAMN04488025_108100 (A0A1I2MIZ0)
  prephenate + H(+) = 3-phenylpyruvate + CO2 + H2O [RHEA:21648]
